Organism: Sulfitobacter sabulilitoris. Proteins placed by automatic annotation (unreviewed entries).

Member: ferredoxin:protochlorophyllide reductase (ATP-dependent) (EC 1.3.7.7). Genes: bchB (FDT80_16970, A0A5S3PAQ2), bchL (FDT80_16980, A0A5S3PG97), bchN (FDT80_16965, A0A5S3Q2H9)
  chlorophyllide a + oxidized 2[4Fe-4S]-[ferredoxin] + 2 ADP + 2 phosphate = protochlorophyllide a + reduced 2[4Fe-4S]-[ferredoxin] + 2 ATP + 2 H2O [RHEA:28202]
Member: magnesium-protoporphyrin IX monomethyl ester (oxidative) cyclase (EC 1.14.13.81). Genes: acsF (FDT80_17015, A0A5S3Q2I9)
  Mg-protoporphyrin IX 13-monomethyl ester + 3 NADPH + 3 O2 + 2 H(+) = 3,8-divinyl protochlorophyllide a + 3 NADP(+) + 5 H2O [RHEA:33235]

Pathway: bacteriochlorophyll biosynthesis (light-independent) (porphyrin-containing compound metabolism) in Sulfitobacter sabulilitoris.
